Target: Epsti1
Organism: Rattus norvegicus (translated from human by orthology)
Evidence: text mining, prediction, high-throughput screens or automatic expansion of pathway diagrams; not curated as such by hand
Identifier: Q5BK43
Protein name: Epithelial-stromal interaction protein 1

Text-mined or predicted regulation:
- A0A0G2JSI8 regulates transcription of Epsti1 [HTRIdb, PAZAR, DoRothEA confidence D; PMID 20610535]
- Transcription factors without a cited paper, each regulates transcription of Epsti1: A0A8I5ZMQ8, Ets1, Foxa1, Gata2, Gata3, Tal1, Tfap2c, Tp53 [PAZAR, DoRothEA confidence D]; F7EYG9 [ARACNe-GTEx, HOCOMOCO, ReMap, DoRothEA confidence B]